# Cytoskeleton organisation > microtubular network > Kinesin microtubule-based motor protein activities > motor protein (Kinesin-8)

Organism: Aegilops tauschii
Source: MapMan bin assignment (PLAZA 5.0)

Genes assigned to this bin (2):
- AET3Gv20533400
- AET5Gv20938600

Identifier: 20.1.3.7
Parent bin: Cytoskeleton organisation > microtubular network > Kinesin microtubule-based motor protein activities
